A KEGG organism pathway
Organism: Cottoperca gobio (Eukaryotes > Animals > Fishes > other Teleostei)
Genes are placed on KEGG's reference pathway by orthology. The organism may not use every step.

## Reaction sequence 1
(1) Propanoyl-CoA => (S)-Methylmalonyl-CoA. ATP + Propanoyl-CoA + HCO3- <=> ADP + Orthophosphate + (S)-Methylmalonyl-CoA (R01859, EC 6.4.1.3). Catalysed by propionyl-CoA carboxylase alpha subunit: pcca (115019700); propionyl-CoA carboxylase beta subunit: pccb (115027143).
(2) (S)-Methylmalonyl-CoA => (R)-Methylmalonyl-CoA. (R)-Methylmalonyl-CoA <=> (S)-Methylmalonyl-CoA (R02765, EC 5.1.99.1). Catalysed by methylmalonyl-CoA/ethylmalonyl-CoA epimerase: mcee (115006324).
(3) (R)-Methylmalonyl-CoA <=> Succinyl-CoA (R00833, EC 5.4.99.2). Catalysed by methylmalonyl-CoA mutase: mmut (115003843).

## Reaction sequence 2 (genes listed for only part of it)
(1) D-Ribulose 1,5-bisphosphate => 2-Phosphoglycolate + 3-Phospho-D-glycerate. Reaction R03140. No gene is listed for this step.
(2) 2-Phosphoglycolate => Glycolate. 2-Phosphoglycolate + H2O <=> Glycolate + Orthophosphate (R01334, EC 3.1.3.18). Catalysed by phosphoglycolate phosphatase: pgp (115024410).
(3) Glycolate + Oxygen <=> Glyoxylate + Hydrogen peroxide (R00475, EC 1.1.3.15). Catalysed by (S)-2-hydroxy-acid oxidase: hao1 (115011861), hao2 (115026339).
(4) Hydrogen peroxide => Oxygen. 2 Hydrogen peroxide <=> Oxygen + 2 H2O (R00009, EC 1.11.1.6). Catalysed by catalase: cat (115010081).
(5) From the product of step 3: Glyoxylate + L-Glutamate => 2-Oxoglutarate + Glycine. Glycine + 2-Oxoglutarate <=> Glyoxylate + L-Glutamate (R00372, EC 2.6.1.44). Catalysed by alanine-glyoxylate transaminase / serine-glyoxylate transaminase / serine-pyruvate transaminase: agxta (115007237), agxtb (115021989).
Alternative to step 5: Glyoxylate => Glycine. L-Alanine + Glyoxylate <=> Pyruvate + Glycine (R00369, EC 2.6.1.44). Catalysed by alanine-glyoxylate transaminase / serine-glyoxylate transaminase / serine-pyruvate transaminase: agxta, agxtb.
(6) Glycine => L-Serine. 5,10-Methylenetetrahydrofolate + Glycine + H2O <=> Tetrahydrofolate + L-Serine (R00945, EC 2.1.2.1). Catalysed by glycine hydroxymethyltransferase: shmt1 (115012732), shmt2 (115008612), 115011069.
(7) L-Serine + Glyoxylate <=> Hydroxypyruvate + Glycine (R00588, EC 2.6.1.45). Catalysed by alanine-glyoxylate transaminase / serine-glyoxylate transaminase / serine-pyruvate transaminase: agxta, agxtb.
(8) Hydroxypyruvate => D-Glycerate. D-Glycerate + NAD+ <=> Hydroxypyruvate + NADH + H+ (R01388, EC 1.1.1.81). Catalysed by glyoxylate/hydroxypyruvate reductase: grhpra (115014601), grhprb (115009329). Alternatively: D-Glycerate + NADP+ <=> Hydroxypyruvate + NADPH + H+ (R01392, EC 1.1.1.79, 1.1.1.81). Catalysed by glyoxylate/hydroxypyruvate reductase: grhpra, grhprb.
(9) D-Glycerate => 3-Phospho-D-glycerate. Reaction R01514. No gene is listed for this step.
(10) From the product of step 7: Glycine => Ammonia. Glycine + Tetrahydrofolate + NAD+ <=> 5,10-Methylenetetrahydrofolate + Ammonia + CO2 + NADH + H+ (R01221, EC 1.4.1.27). Catalysed by glycine cleavage system P protein (glycine dehydrogenase): gldc (115013082); dihydrolipoyl dehydrogenase: dld (115009572); glycine cleavage system T protein (aminomethyltransferase): amt (115010391); glycine cleavage system H protein: 115009145, gcshb (115028227).

## Reaction sequence 3 (genes listed for only part of it)
(1) Acetyl-CoA + Oxaloacetate <=> Citrate. Citrate + CoA <=> Acetyl-CoA + H2O + Oxaloacetate (R00351, EC 2.3.3.1). Catalysed by citrate synthase: cs (115004802).
(2) Citrate <=> cis-Aconitate. Citrate <=> cis-Aconitate + H2O (R01325, EC 4.2.1.3). Catalysed by aconitate hydratase: 115011803, aco2 (115024800), aco1 (115023865).
(3) cis-Aconitate <=> Isocitrate. Isocitrate <=> cis-Aconitate + H2O (R01900, EC 4.2.1.3). Catalysed by aconitate hydratase: 115011803, aco2, aco1.
(4) Isocitrate => Glyoxylate. Reaction R00479. No gene is listed for this step.
(5) Acetyl-CoA + Glyoxylate => (S)-Malate. Reaction R00472 or R00473 then R10612. No gene is listed for this step.
(6) (S)-Malate <=> Oxaloacetate. (S)-Malate + NAD+ <=> Oxaloacetate + NADH + H+ (R00342, EC 1.1.1.37). Catalysed by malate dehydrogenase: mdh1 (115013278), mdh1ab (115020293); malate dehydrogenase: mdh2 (115021094).

## Further reactions
Acetyl-CoA => Acetoacetyl-CoA. 2 Acetyl-CoA <=> CoA + Acetoacetyl-CoA (R00238, EC 2.3.1.9). Catalysed by acetyl-CoA C-acetyltransferase: acat1 (115019462), acat2 (115003730).
(2S)-Ethylmalonyl-CoA <=> (2R)-Ethylmalonyl-CoA (R09979, EC 5.1.99.1). Catalysed by methylmalonyl-CoA/ethylmalonyl-CoA epimerase: mcee.
Glycolate <=> Glyoxylate. Glycolate + NADP+ <=> Glyoxylate + NADPH + H+ (R00465, EC 1.1.1.79). Catalysed by glyoxylate/hydroxypyruvate reductase: grhpra, grhprb.
L-Glutamate => L-Glutamine. ATP + L-Glutamate + Ammonia <=> ADP + Orthophosphate + L-Glutamine (R00253, EC 6.3.1.2). Catalysed by glutamine synthetase: glulb (115007326), glula (115021990), 115016902.
Hydroxypyruvate <=> 2-Hydroxy-3-oxopropanoate (R01394, EC 5.3.1.22). Catalysed by hydroxypyruvate isomerase: hyi (115007516).
D-Glycerate => 2-Phospho-D-glycerate. D-Glycerate + ATP <=> 2-Phospho-D-glycerate + ADP (R08572, EC 2.7.1.165). Catalysed by glycerate 2-kinase: glyctk (115007974).
Acetate => Acetyl-CoA. ATP + Acetate + CoA <=> AMP + Diphosphate + Acetyl-CoA (R00235, EC 6.2.1.1). Catalysed by acetyl-CoA synthetase: 115003462, acss2l (115022506), 115010862.
N-Formylderivatives => Formate. L-Formylkynurenine + H2O <=> Formate + L-Kynurenine (R01959, EC 3.5.1.9). Catalysed by arylformamidase: afmid (115010359).

## Compounds on the reference map, across all species
Oxygen; CO2; Ammonia; Pyruvate; Acetyl-CoA; L-Glutamate; 2-Oxoglutarate; Hydrogen peroxide; Acetate; Oxaloacetate; Glycine; Succinate; Glyoxylate; Formate; L-Glutamine; L-Serine; Succinyl-CoA; Propanoyl-CoA; Glycerone phosphate; Butanoyl-CoA; (S)-Malate; Citrate; Glycolate; Hydroxypyruvate; 3-Phospho-D-glycerate; Oxalate; D-Glycerate; Glycolaldehyde; Isocitrate; Oxalyl-CoA; Acetoacetyl-CoA; cis-Aconitate; meso-Tartaric acid; 2-Phospho-D-glycerate; (S)-Methylmalonyl-CoA; Formyl-CoA; Crotonoyl-CoA; Pentanoyl-CoA; (R,R)-Tartaric acid; Dihydroxyfumarate; 2-Phosphoglycolate; 4-Hydroxy-2-oxoglutarate; 2-Hydroxy-3-oxopropanoate; D-Ribulose 1,5-bisphosphate; (R)-Methylmalonyl-CoA; Ethylene glycol; Mesaconate; 3-Ethylmalate; 3-Oxalomalate; 3-Propylmalate; Formyl phosphate; 2-Hydroxy-3-oxoadipate; 2-Hydroxy-3-oxosuccinate; trans-2,3-Epoxysuccinate; (R)-3-Hydroxybutanoyl-CoA; L-threo-3-Methylaspartate; L-Malyl-CoA; L-erythro-3-Methylmalyl-CoA; 2-Methylfumaryl-CoA; N-Formylderivatives; (2S)-Ethylmalonyl-CoA; (2S)-Methylsuccinyl-CoA; (2R)-Ethylmalonyl-CoA; D-Ribulose 1-phosphate

This pathway is Glyoxylate and dicarboxylate metabolism - Cottoperca gobio.
KEGG pathway cgob00630
Class: Metabolism > Carbohydrate metabolism

## Modules complete in this genome
Propanoyl-CoA metabolism, propanoyl-CoA => succinyl-CoA (M00741)
Glycine cleavage system (M00621)

## Related pathways
Glycolysis / Gluconeogenesis; Citrate cycle (TCA cycle); Pentose phosphate pathway; Ascorbate and aldarate metabolism; Fatty acid degradation; Purine metabolism; Alanine, aspartate and glutamate metabolism; Glycine, serine and threonine metabolism; Pyruvate metabolism; Vitamin B6 metabolism; Nitrogen metabolism
